# Nucleotide excision repair - Bosea sp. PAMC 26642
KEGG pathway bop03420
Organism: Bosea sp. PAMC 26642 (Prokaryotes > Bacteria > Alphaproteobacteria > Allobosea)
Genes are placed on KEGG's reference pathway by orthology. The organism may not use every step.
Class: Genetic Information Processing > Replication and repair

Genes:
* AXW83_07295: transcription-repair coupling factor [K03723; EC 5.6.2.4]
* AXW83_03065: ABC-ATPase UvrA [K03701]
* AXW83_11475: excinuclease ABC subunit C [K03703]
* AXW83_24325: ATP-dependent DNA helicase [K03657; EC 5.6.2.4]
* AXW83_10235: ATP-dependent DNA helicase [K03657; EC 5.6.2.4]
* AXW83_21565: DNA polymerase I [K02335; EC 2.7.7.7]
* AXW83_10310: DNA ligase (NAD(+)) LigA [K01972; EC 6.5.1.2]
